Organism: Prevotella aff. ruminicola Tc2-24. Proteins placed by automatic annotation (unreviewed entries).

Member: preQ1 synthase (EC 1.7.1.13). Genes: queF (SAMN04487850_1874, A0A1I0PMR8)
  7-aminomethyl-7-carbaguanine + 2 NADP(+) = 7-cyano-7-carbaguanine + 2 NADPH + 3 H(+) [RHEA:13409]
Member: tRNA-guanosine(34) preQ1 transglycosylase (EC 2.4.2.29). Genes: tgt (SAMN04487850_0263, A0A1I0M2T6)
  7-aminomethyl-7-carbaguanine + guanosine(34) in tRNA = 7-aminomethyl-7-carbaguanosine(34) in tRNA + guanine [RHEA:24104]
Member: S-adenosylmethionine:tRNA ribosyltransferase-isomerase (EC 2.4.99.17). Genes: queA (SAMN04487850_1382, A0A1I0NVC3)
  7-aminomethyl-7-carbaguanosine(34) in tRNA + S-adenosyl-L-methionine = epoxyqueuosine(34) in tRNA + adenine + L-methionine + 2 H(+) [RHEA:32155]
Member: epoxyqueuosine reductase (EC 1.17.99.6). Genes: queH (SAMN04487850_2079, A0A1I0PZI9)
  epoxyqueuosine(34) in tRNA + AH2 = queuosine(34) in tRNA + A + H2O [RHEA:32159]

Pathway: tRNA-queuosine biosynthesis (trna modification) in Prevotella aff. ruminicola Tc2-24.
